N(7)-methylguanine-tRNA biosynthesis in Scophthalmus maximus

Class: tRNA modification. Proteins placed by automatic annotation (unreviewed entries).

Member: tRNA (guanine(46)-N(7))-methyltransferase (EC 2.1.1.33). Genes: METTL1 (SMAX5B_014159, A0A2U9BG35)
  guanosine(46) in tRNA + S-adenosyl-L-methionine = N(7)-methylguanosine(46) in tRNA + S-adenosyl-L-homocysteine [RHEA:42708]
Other members. Genes: SMAX5B_021665 (A0A2U9C7V0)
